Ectoine biosynthesis in Oceanisphaera psychrotolerans

Class: Amine and polyamine biosynthesis. Proteins placed by automatic annotation (unreviewed entries).

Sub-pathway: L-ectoine from L-aspartate 4-semialdehyde
Step 2 of 3: diaminobutyrate acetyltransferase (EC 2.3.1.178). Genes: ectA (BFR47_06405, A0A1J4Q9K6)
  L-2,4-diaminobutanoate + acetyl-CoA = (2S)-4-acetamido-2-aminobutanoate + CoA + H(+) [RHEA:16901]
Step 3 of 3: ectoine synthase (EC 4.2.1.108). Genes: ectC (BFR47_06415, A0A1J4QBQ1)
  (2S)-4-acetamido-2-aminobutanoate = L-ectoine + H2O [RHEA:17281]
